Pyruvate fermentation in Georgenia satyanarayanai

Class: Fermentation. Proteins placed by automatic annotation (unreviewed entries).

Sub-pathway: formate from pyruvate
Step 1 of 1: formate C-acetyltransferase (EC 2.3.1.54). Genes: SAMN05216184_101516 (A0A2Y9BV73)
  formate + acetyl-CoA = pyruvate + CoA [RHEA:11844]
